FAD biosynthesis in Desulfosporosinus fructosivorans

Class: Cofactor biosynthesis. Proteins placed by automatic annotation (unreviewed entries).

Sub-pathway: FAD from FMN
Step 1 of 1: FAD synthase (EC 2.7.7.2); riboflavin kinase (EC 2.7.1.26). Genes: E4K67_25955 (A0A4Z0QY02)
  FMN + ATP + H(+) = FAD + diphosphate [RHEA:17237]
  riboflavin + ATP = FMN + ADP + H(+) [RHEA:14357]
